Pyruvate fermentation to lactate in Corynebacterium pelargi

Class: Fermentation. Proteins placed by automatic annotation (unreviewed entries).

Sub-pathway: (S)-lactate from pyruvate
Step 1 of 1: L-lactate dehydrogenase (EC 1.1.1.27). Genes: ldhA (CPELA_00795, A0A410W687)
  (S)-lactate + NAD(+) = pyruvate + NADH + H(+) [RHEA:23444]
